Riboflavin metabolism in unclassified Olsenella (metagenomic species pangenome msp_1607c)
Subsystem of Gut microbiome atlas model msp_1607c, a genome-scale metabolic model of unclassified Olsenella (metagenomic species pangenome msp_1607c). It holds 4 reactions.
The model file names no subsystems; reactions are grouped by the subsystem or pathway that their identifiers have in BiGG, VMH, KEGG or MetaCyc, so a group may be only a fragment of its pathway.

1. pyrimidine phosphatase (rxn05039), EC 3.1.3.-
   H2O + 5-Amino-6--5-phosphoribitylaminouracil → Phosphate + H+ + 4--1-D-Ribitylamino-5-aminouracil  (cytosol)

2. ATP:FMN adenylyltransferase (rxn00122), EC 2.7.7.2
   ATP + FMN → PPi + FAD  (cytosol)

3. Riboflavin-5-phosphate phosphohydrolase (acid optimum) (rxn00391), EC 3.1.3.2
   H2O + FMN → Phosphate + H+ + Riboflavin  (cytosol)

4. ATP:riboflavin 5'-phosphotransferase (rxn00392), EC 2.7.1.26
   ATP + Riboflavin → ADP + FMN  (cytosol)